Peptidyl-diphthamide biosynthesis in Globisporangium ultimum DAOM BR144

Class: Protein modification. Proteins placed by automatic annotation (unreviewed entries).

Member: 2-(3-amino-3-carboxypropyl)histidine synthase (EC 2.5.1.108). Genes: PYU1_G010041 (K3WYL2)
  L-histidyl-[translation elongation factor 2] + S-adenosyl-L-methionine = 2-[(3S)-amino-3-carboxypropyl]-L-histidyl-[translation elongation factor 2] + S-methyl-5'-thioadenosine + H(+) [RHEA:36783]
Member: diphthine methyl ester synthase (EC 2.1.1.314). Genes: PYU1_G001502 (K3W961)
  2-[(3S)-amino-3-carboxypropyl]-L-histidyl-[translation elongation factor 2] + 4 S-adenosyl-L-methionine = diphthine methyl ester-[translation elongation factor 2] + 4 S-adenosyl-L-homocysteine + 3 H(+) [RHEA:42652]
Other members. Genes: PYU1_G004597 (K3WI16)
